Pathway: Glyoxylate and dicarboxylate metabolism - Petrotoga mobilis
KEGG pathway pmo00630
Organism: Petrotoga mobilis (Prokaryotes > Bacteria > Thermotogota > Petrotoga)
Genes are placed on KEGG's reference pathway by orthology. The organism may not use every step.
Class: Metabolism > Carbohydrate metabolism

## Propanoyl-CoA metabolism, propanoyl-CoA => succinyl-CoA (module M00741, partly present)
1. Propanoyl-CoA => (S)-Methylmalonyl-CoA. Reaction R01859. No gene is listed for this step.
2. (S)-Methylmalonyl-CoA => (R)-Methylmalonyl-CoA. (R)-Methylmalonyl-CoA <=> (S)-Methylmalonyl-CoA (R02765, EC 5.1.99.1). Catalysed by methylmalonyl-CoA/ethylmalonyl-CoA epimerase: Pmob_0552.
3. (R)-Methylmalonyl-CoA <=> Succinyl-CoA (R00833, EC 5.4.99.2). Catalysed by methylmalonyl-CoA mutase, N-terminal domain: Pmob_0549; methylmalonyl-CoA mutase, C-terminal domain: Pmob_0550.

## Further reactions
- Acetyl-CoA => Acetoacetyl-CoA. 2 Acetyl-CoA <=> CoA + Acetoacetyl-CoA (R00238, EC 2.3.1.9). Catalysed by acetyl-CoA C-acetyltransferase: Pmob_0515.
- (R)-3-Hydroxybutanoyl-CoA => Crotonoyl-CoA. (R)-3-Hydroxybutanoyl-CoA <=> Crotonoyl-CoA + H2O (R03027, EC 4.2.1.55). Catalysed by 3-hydroxybutyryl-CoA dehydratase: Pmob_1081.
- (2S)-Ethylmalonyl-CoA <=> (2R)-Ethylmalonyl-CoA (R09979, EC 5.1.99.1). Catalysed by methylmalonyl-CoA/ethylmalonyl-CoA epimerase: Pmob_0552.
- Glycine => L-Serine. 5,10-Methylenetetrahydrofolate + Glycine + H2O <=> Tetrahydrofolate + L-Serine (R00945, EC 2.1.2.1). Catalysed by glycine hydroxymethyltransferase: Pmob_1468.
- Hydroxypyruvate => D-Glycerate. D-Glycerate + NAD+ <=> Hydroxypyruvate + NADH + H+ (R01388, EC 1.1.1.26, 1.1.1.81). Catalysed by glyoxylate reductase: Pmob_1522; hydroxypyruvate reductase: Pmob_0258.
- Hydroxypyruvate => D-Glycerate. D-Glycerate + NADP+ <=> Hydroxypyruvate + NADPH + H+ (R01392, EC 1.1.1.81). Catalysed by hydroxypyruvate reductase: Pmob_0258.
- Glycine => Ammonia. Glycine + Tetrahydrofolate + NAD+ <=> 5,10-Methylenetetrahydrofolate + Ammonia + CO2 + NADH + H+ (R01221, EC 1.4.1.27). Catalysed by glycine cleavage system P protein (glycine dehydrogenase) subunit 1: Pmob_1913; glycine cleavage system P protein (glycine dehydrogenase) subunit 2: Pmob_1914; dihydrolipoyl dehydrogenase: Pmob_0839; glycine cleavage system T protein (aminomethyltransferase): Pmob_1912; glycine cleavage system H protein: Pmob_0244.
- Glycolate <=> Glyoxylate. Glycolate + NAD+ <=> Glyoxylate + NADH + H+ (R00717, EC 1.1.1.26). Catalysed by glyoxylate reductase: Pmob_1522.
- L-Glutamate => L-Glutamine. ATP + L-Glutamate + Ammonia <=> ADP + Orthophosphate + L-Glutamine (R00253, EC 6.3.1.2). Catalysed by glutamine synthetase: Pmob_1793.
- D-Glycerate => 2-Phospho-D-glycerate. D-Glycerate + ATP <=> 2-Phospho-D-glycerate + ADP (R08572, EC 2.7.1.165). Catalysed by glycerate 2-kinase: Pmob_0534.

## Modules complete in this genome
- Glycine cleavage system (M00621)
